One subsystem of AGORA2 Bacteroides uniformis ERR2221253, a genome-scale metabolic model of Bacteroides uniformis ERR2221253, version 2.01: 8 reactions and 11 genes.

reaction | equation | compartment | EC | gene rule | PMID
Alanine dehydrogenase (EC 1.4.1.1) | L-alanine + H2O + NAD+ <-> H+ + NADH + Ammonium + Pyruvate | cytosol | 1.4.1.1 | ERR2221253.contigs.RAST.CDS.1843 | -
Alanine Racemase | L-alanine <-> D-alanine | cytosol | 5.1.1.1 | ERR2221253.contigs.RAST.CDS.587 | -
D-alanine--D-alanine ligase (EC 6.3.2.4) | 2 D-alanine + ATP -> ADP + D-Alanyl-D-alanine + H+ + phosphate | cytosol | 6.3.2.4 | - | -
Argininosuccinate Synthase | L-aspartate + ATP + L-citrulline -> AMP + N(omega)-(L-Arginino)succinate + H+ + Diphosphate | cytosol | 6.3.4.5 | ERR2221253.contigs.RAST.CDS.823 | -
Argininosuccinate Lyase | N(omega)-(L-Arginino)succinate <-> L-arginine + Fumarate | cytosol | 4.3.2.1 | ERR2221253.contigs.RAST.CDS.815 | -
Asparagine Synthase (Glutamine-Hydrolysing) | L-aspartate + ATP + L-glutamine + H2O -> AMP + L-asparagine + L-glutamate + H+ + Diphosphate | cytosol | 6.3.5.4 | ERR2221253.contigs.RAST.CDS.2517 or ERR2221253.contigs.RAST.CDS.1910 | -
Aspartate Transaminase | 2-Oxoglutarate + L-aspartate <-> L-glutamate + Oxaloacetate | cytosol | 2.6.1.1 | ERR2221253.contigs.RAST.CDS.3128 or ERR2221253.contigs.RAST.CDS.911 or ERR2221253.contigs.RAST.CDS.739 or ERR2221253.contigs.RAST.CDS.1041 | -
asparagine synthetase | L-aspartate + ATP + Ammonium -> AMP + L-asparagine + H+ + Diphosphate | cytosol | 6.3.1.1 | ERR2221253.contigs.RAST.CDS.3397 | -

Subsystem: Alanine and aspartate metabolism